# RNA processing > RNA modification > tRNA methylation > tRNA guanosine-methyltransferase (TRM5)

Organism: Aquilegia oxysepala
Source: MapMan bin assignment (PLAZA 5.0)

Genes assigned to this bin (3):
- Aqoxy1G02599
- Aqoxy1G03945
- Aqoxy4G02394

Identifier: 16.5.7.10
Parent bin: RNA processing > RNA modification > tRNA methylation
